Organism: Desulfurispira natronophila. Proteins placed by automatic annotation (unreviewed entries).

Sub-pathway: GMP from XMP (L-Gln route)
Step 1 of 1: GMP synthase (glutamine-hydrolyzing) (EC 6.3.5.2). Genes: guaA (HNR37_000695, A0A7W7Y3F2)
  XMP + L-glutamine + ATP + H2O = GMP + L-glutamate + AMP + diphosphate + 2 H(+) [RHEA:11680]

Pathway: GMP biosynthesis (purine metabolism) in Desulfurispira natronophila.
